MapMan bin: Cell cycle organisation > mitosis and meiosis > meiotic recombination > meiotic crossover > class I interference-sensitive crossover pathway > MSH4-MSH5 Holliday junction stabilizing heterodimer > component MSH5
Species: Lotus japonicus
Database: MapMan bin assignment (PLAZA 5.0)
Identifier: 13.3.5.5.1.2.2
Parent bin: Cell cycle organisation > mitosis and meiosis > meiotic recombination > meiotic crossover > class I interference-sensitive crossover pathway > MSH4-MSH5 Holliday junction stabilizing heterodimer

Genes assigned to this bin (1):
- LjContig00272g0019234
